EMBL GEMs Mycobacterium rutilum DSM 45405: Lipids
Organism: Mycobacterium rutilum DSM 45405
5 reactions and 5 genes.
The model file names no subsystems; reactions are grouped by the subsystem or pathway that their identifiers have in BiGG, VMH, KEGG or MetaCyc, so a group may be only a fragment of its pathway.

1. Acetyl CoA C acyltransferase  decanoyl CoA, EC 2.3.1.16
   Acetyl-CoA + Decanoyl CoA ⇌ 3-Oxododecanoyl-CoA + CoA  (cytosol)
   Genes: WP_083407619.1

2. Acetyl CoA C acyltransferase  dodecanoyl CoA
   Acetyl-CoA + Dodecanoyl CoA n C120CoA ⇌ 3-Oxotetradecanoyl-CoA + CoA  (cytosol)
   Genes: WP_083407619.1

3. Acyl CoA dehydrogenase  2 methylbutnoyl CoA, EC 1.3.99.2
   O2 + 2 2-Methylbutanoyl-CoA → 2 H2O + 2 Trans-2-Methylbut-2-enoyl-CoA  (cytosol)
   Genes: WP_083408111.1 or WP_083409793.1

4. Acyl CoA dehydrogenase  decanoyl CoA, EC 1.1.1, 1.3.99.3
   NAD+ + Decanoyl CoA ⇌ Trans-Dec-2-enoyl-CoA + H+ + NADH  (cytosol)
   Genes: WP_083409925.1 or WP_083410373.1

5. Acyl CoA dehydrogenase  dodecanoyl CoA
   NAD+ + Dodecanoyl CoA n C120CoA ⇌ H+ + NADH + Trans Dodec 2 enoyl CoA  (cytosol)
   Genes: WP_083409925.1 or WP_083410373.1